B cell receptor signaling pathway - Orcinus orca (killer whale)
KEGG pathway oor04662
Organism: Orcinus orca (killer whale) (Eukaryotes > Animals > Mammals > Artiodactyla)
Projected from a reference pathway through KEGG orthologs, so not all of it need apply to this organism.
Class: Organismal Systems > Immune system

[Interactions and regulation (reference wiring, genes placed by orthology)]
  LYN phosphorylates CD79A, CD79B, BTK, SYK and CD19.
  LYN activates DAPP1 by phosphorylation.
  LYN activates BANK1.
  SYK phosphorylates BLNK and PLCG2.
  SYK activates PIK3AP1 by phosphorylation.
  BLNK binds BTK and GRB2.
  BTK phosphorylates PLCG2.
  PLCG2 binds BLNK.
  PLCG2 is linked to RASGRP3 and PRKCB via Diacylglycerol.
  PLCG2 activates D-myo-Inositol 1,4,5-trisphosphate.
  PRKCB activates CARD11 by phosphorylation.
  RASGRP3 activates HRAS group (HRAS, KRAS, NRAS, 101271947 [HRAS]).
  HRAS group acts indirectly on FOS/JUN.
  HRAS group activates RAF1.
  RAF1 activates MAP2K1/MAP2K2 by phosphorylation.
  MAP2K1/MAP2K2 activates MAPK1/MAPK3 by phosphorylation.
  MAPK1/MAPK3 activates FOS/JUN by phosphorylation.
  GRB2 binds SOS2/SOS1/105748221 [SOS].
  SOS2/SOS1/105748221 [SOS] activates RASGRP3.
  PIK3AP1 binds PIK3CA group (PIK3CA, PIK3CD, PIK3CB, PIK3R3, PIK3R2, PIK3R1).
  PIK3CA group is linked to AKT2/AKT1/AKT3 via Phosphatidylinositol-3,4,5-trisphosphate.
  AKT2/AKT1/AKT3 inhibits GSK3B by phosphorylation.
  AKT2/AKT1/AKT3 phosphorylates the complex of IKBKB + IKBKG + CHUK.
  DAPP1 activates RAC1/RAC2/RAC3.
  BANK1 binds PLCG2.
  CD19 activates PIK3CA group and VAV2/VAV1/VAV3.
  PTPN6 binds 101270586 [LILR] group (101270586 [LILR], 101271318 [LILR], 101277657 [LILR], 101277899 [LILR]), CD22 and CD72.
  PTPN6 inhibits BTK and SYK by dephosphorylation.
  BLK binds BANK1.
  BLK activates PLCG2 by phosphorylation.
  VAV2/VAV1/VAV3 binds BLNK.
  VAV2/VAV1/VAV3 activates RAC1/RAC2/RAC3.
  Calcium cation activates PPP3CC group (PPP3CC, PPP3CA, PPP3CB, PPP3R1, PPP3R2).
  PPP3CC group dephosphorylates NFATC2/NFATC1/NFATC3.
  INPP5D/INPPL1 binds 101283030 [FCGR2B].
  INPP5D/INPPL1 inhibits Phosphatidylinositol-3,4,5-trisphosphate by dephosphorylation.
  The complex of MALT1 + BCL10/105748039 [BCL10] + CARD11 activates IKBKG by ubiquitination.
  IKBKB phosphorylates NFKBIB/NFKBIA/NFKBIE.
  NFKBIB/NFKBIA/NFKBIE dissociates from NFKB1/RELA.

[Genes]
  PIK3CA (101278075): phosphatidylinositol 4,5-bisphosphate 3-kinase catalytic subunit alpha isoform [K00922; EC 2.7.1.153]
  PIK3CD (101278974): phosphatidylinositol 4,5-bisphosphate 3-kinase catalytic subunit delta isoform isoform X2 [K00922; EC 2.7.1.153]
  PIK3CB (101283011): phosphatidylinositol 4,5-bisphosphate 3-kinase catalytic subunit beta isoform isoform X1 [K00922; EC 2.7.1.153]
  NFKB1 (101279857): nuclear factor NF-kappa-B p105 subunit isoform X1 [K02580]
  NFKBIB (101279981): NF-kappa-B inhibitor beta [K02581]
  PIK3R3 (101277568): phosphatidylinositol 3-kinase regulatory subunit gamma isoform X1 [K02649]
  PIK3R2 (101281352): phosphatidylinositol 3-kinase regulatory subunit beta isoform X2 [K02649]
  PIK3R1 (101285437): phosphatidylinositol 3-kinase regulatory subunit alpha isoform X1 [K02649]
  101271947: GTPase HRas-like isoform X4 [K02833]
  HRAS (101286301): GTPase HRas isoform X2 [K02833]
  GSK3B (101283259): glycogen synthase kinase-3 beta isoform X1 [K03083; EC 2.7.11.26]
  INPP5D (101279600): phosphatidylinositol 3,4,5-trisphosphate 5-phosphatase 1 [K03084; EC 3.1.3.86]
  SOS2 (101284580): son of sevenless homolog 2 isoform X2 [K03099]
  SOS1 (101286587): son of sevenless homolog 1 isoform X1 [K03099]
  105748221: son of sevenless [K03099]
  CR2 (101269842): complement receptor type 2 isoform X3 [K04012]
  PPP3CC (101271019): serine/threonine-protein phosphatase 2B catalytic subunit gamma isoform isoform X7 [K04348; EC 3.1.3.16]
  PPP3CA (101278517): protein phosphatase 3 catalytic subunit alpha isoform X3 [K04348; EC 3.1.3.16]
  PPP3CB (101286888): serine/threonine-protein phosphatase 2B catalytic subunit beta isoform isoform X7 [K04348; EC 3.1.3.16]
  GRB2 (101271441): growth factor receptor-bound protein 2 [K04364]
  RAF1 (101272984): RAF proto-oncogene serine/threonine-protein kinase isoform X1 [K04366; EC 2.7.11.1]
  MAP2K1 (101286388): dual specificity mitogen-activated protein kinase kinase 1 [K04368; EC 2.7.12.2]
  MAP2K2 (101287162): dual specificity mitogen-activated protein kinase kinase 2 isoform X1 [K04369; EC 2.7.12.2]
  MAPK1 (101273287): mitogen-activated protein kinase 1 isoform X1 [K04371; EC 2.7.11.24]
  MAPK3 (101289394): mitogen-activated protein kinase 3 [K04371; EC 2.7.11.24]
  FOS (101286650): protein c-Fos [K04379]
  RAC1 (101274018): ras-related C3 botulinum toxin substrate 1 isoform X3 [K04392]
  NFATC1 (101283533): nuclear factor of activated T-cells, cytoplasmic 1 isoform X2 [K04446]
  JUN (101288913): transcription factor Jun [K04448]
  AKT2 (101272095): RAC-beta serine/threonine-protein kinase isoform X1 [K04456; EC 2.7.11.1]
  AKT1 (101273316): RAC-alpha serine/threonine-protein kinase isoform X2 [K04456; EC 2.7.11.1]
  AKT3 (101288103): RAC-gamma serine/threonine-protein kinase isoform X2 [K04456; EC 2.7.11.1]
  CHUK (101281072): inhibitor of nuclear factor kappa-B kinase subunit alpha isoform X1 [K04467; EC 2.7.11.10]
  NFKBIA (101289477): NF-kappa-B inhibitor alpha [K04734]
  RELA (101270342): transcription factor p65 isoform X1 [K04735]
  PTPN6 (101289268): tyrosine-protein phosphatase non-receptor type 6 isoform X2 [K05697; EC 3.1.3.48]
  VAV2 (101269690): guanine nucleotide exchange factor VAV2 isoform X11 [K05730]
  VAV1 (101282339): LOW QUALITY PROTEIN: proto-oncogene vav [K05730]
  VAV3 (101290166): guanine nucleotide exchange factor VAV3 isoform X1 [K05730]
  LYN (101280666): tyrosine-protein kinase Lyn isoform X2 [K05854; EC 2.7.10.2]
  SYK (101281971): tyrosine-protein kinase SYK isoform X1 [K05855; EC 2.7.10.2]
  PLCG2 (101285216): 1-phosphatidylinositol 4,5-bisphosphate phosphodiesterase gamma-2 [K05859; EC 3.1.4.11]
  NFKBIE (101277904): NF-kappa-B inhibitor epsilon [K05872]
  PPP3R1 (101272877): calcineurin subunit B type 1 [K06268]
  PPP3R2 (105748080): LOW QUALITY PROTEIN: calcineurin subunit B type 2 [K06268]
  CD19 (101270864): B-lymphocyte antigen CD19 isoform X1 [K06465]
  CD22 (105748807): B-cell receptor CD22 [K06467]
  CD72 (101279138): B-cell differentiation antigen CD72 [K06504]
  CD79A (101279305): B-cell antigen receptor complex-associated protein alpha chain isoform X2 [K06506]
  CD79B (101289416): B-cell antigen receptor complex-associated protein beta chain isoform X2 [K06507]
  CD81 (101277772): CD81 antigen [K06508]
  101270586: leukocyte immunoglobulin-like receptor subfamily A member 6 isoform X1 [K06512]
  101271318: LOW QUALITY PROTEIN: leukocyte immunoglobulin-like receptor subfamily A member 6 [K06512]
  101277657: leukocyte immunoglobulin-like receptor subfamily B member 3 isoform X1 [K06512]
  101277899: LOW QUALITY PROTEIN: leukocyte immunoglobulin-like receptor subfamily A member 2 [K06512]
  IKBKB (101285763): inhibitor of nuclear factor kappa-B kinase subunit beta isoform X1 [K07209; EC 2.7.11.10]
  IKBKG (101272428): NF-kappa-B essential modulator isoform X1 [K07210]
  CARD11 (101280826): caspase recruitment domain-containing protein 11 [K07367]
  BCL10 (101279677): B-cell lymphoma/leukemia 10 [K07368]
  105748039: LOW QUALITY PROTEIN: B-cell lymphoma/leukemia 10-like [K07368]
  MALT1 (101272250): mucosa-associated lymphoid tissue lymphoma translocation protein 1 isoform X2 [K07369; EC 3.4.22.-]
  BTK (101282522): tyrosine-protein kinase BTK isoform X2 [K07370; EC 2.7.10.2]
  BLNK (101286693): B-cell linker protein isoform X2 [K07371]
  KRAS (101281897): GTPase KRas isoform X2 [K07827]
  NRAS (101276138): GTPase NRas [K07828]
  RAC2 (101269741): ras-related C3 botulinum toxin substrate 2 isoform X1 [K07860]
  RAC3 (101278177): ras-related C3 botulinum toxin substrate 3 isoform X1 [K07861]
  BLK (101284189): tyrosine-protein kinase Blk isoform X1 [K08890; EC 2.7.10.2]
  DAPP1 (101276976): dual adapter for phosphotyrosine and 3-phosphotyrosine and 3-phosphoinositide [K12229]
  PIK3AP1 (101288389): phosphoinositide 3-kinase adapter protein 1 [K12230]
  RASGRP3 (101289392): RAS guanyl-releasing protein 3 [K12362]
  101283030: low affinity immunoglobulin gamma Fc region receptor II isoform X3 [K12560]
  INPPL1 (101269414): phosphatidylinositol 3,4,5-trisphosphate 5-phosphatase 2 isoform X1 [K15909; EC 3.1.3.86]
  NFATC2 (101289855): nuclear factor of activated T-cells, cytoplasmic 2 isoform X1 [K17332]
  NFATC3 (101285271): nuclear factor of activated T-cells, cytoplasmic 3 isoform X1 [K17333]
  PRKCB (101277002): protein kinase C beta type isoform X1 [K19662; EC 2.7.11.13]
  BANK1 (101279095): B-cell scaffold protein with ankyrin repeats [K26239]
